Purine nucleoside salvage in Aeromicrobium fastidiosum

Class: Purine metabolism. Proteins placed by automatic annotation (unreviewed entries).

Member: purine-nucleoside phosphorylase (EC 2.4.2.1). Genes: ESP62_017750 (A0A641AJM7)
  a purine 2'-deoxy-D-ribonucleoside + phosphate = a purine nucleobase + 2-deoxy-alpha-D-ribose 1-phosphate [RHEA:36431]
